MapMan bin: External stimuli response > light > UV-A/blue light > cryptochrome-mediated photoperception > cryptochrome-signalling inhibitor (BIC)
Species: Punica granatum
Database: MapMan bin assignment (PLAZA 5.0)
Identifier: 26.1.2.1.3
Parent bin: External stimuli response > light > UV-A/blue light > cryptochrome-mediated photoperception

Genes assigned to this bin (2):
- PGR004G2629
- PGR102G0102
